Organism: Kitasatospora gansuensis. Proteins placed by automatic annotation (unreviewed entries).

Other members. Genes: pafA (F4556_001009, A0A7W7S7V2)

Pathway: protein pupylation (protein modification) in Kitasatospora gansuensis.
